Methionine biosynthesis in Vulgatibacter incomptus DSM 27710

Genome GCF_001263175.1 (Myxococcota); 2 of 10 orthologous groups present.

- MetC, Cystathionine gamma-synthase (COG0626; EC 2.5.1.48): AKJ08_RS10880 (WP_050726090.1, 389 aa), AKJ08_RS14270 (WP_050726675.1, 394 aa)
- MetK, S-adenosylmethionine synthetase (COG0192; EC 2.5.1.6): AKJ08_RS14840 (WP_050726778.1, 378 aa)
Not found in this genome: ThrA (COG0460), MetA (COG1897), MET2 (COG2021), MET17 (COG2873), MetE (COG0620), MetH1 (COG0646), MetH2 (COG1410), MetK2 (COG1812)
